One subsystem of EMBL GEMs Legionella quinlivanii CDC 1442 AUS E, a genome-scale metabolic model of Legionella quinlivanii CDC 1442 AUS E: 98 reactions and 42 genes.
The model file names no subsystems; reactions are grouped by the subsystem or pathway that their identifiers have in BiGG, VMH, KEGG or MetaCyc, so a group may be only a fragment of its pathway.

1. 2-oxobutanoate transport out via proton symport (periplasm)
   2-Oxobutanoate [cytosol] + H+ [cytosol] => H+ [periplasm] + 2-Oxobutanoate [periplasm]

2. 3,4DHBZ1t LPAREN pp RPAREN
   H+ [periplasm] + 3,4-Dihydroxybenzoate [periplasm] <=> H+ [cytosol] + 3,4-Dihydroxybenzoate [cytosol]

3. 4 hydroxyphenylacetate transport in via proton symport periplasm
   H+ [periplasm] + 4-Hydroxyphenylacetate [periplasm] => H+ [cytosol] + 4-Hydroxyphenylacetate [cytosol]
   Genes: WP_058508143.1

4. Acetate reversible transport via proton symport (periplasm)
   Acetate [periplasm] + H+ [periplasm] <=> Acetate [cytosol] + H+ [cytosol]
   Genes: WP_058506528.1

5. Adenine transport via proton symport (reversible) (periplasm)
   Adenine [periplasm] + H+ [periplasm] <=> Adenine [cytosol] + H+ [cytosol]
   Genes: WP_058507317.1

6. L-arabinose transport via proton symport (periplasm)
   L-Arabinose [periplasm] + H+ [periplasm] <=> L-Arabinose [cytosol] + H+ [cytosol]
   Genes: WP_058507406.1 or WP_065236107.1

7. L-arginine transport out via proton antiport (cytoplasm to periplasm)
   L-Arginine [cytosol] + H+ [periplasm] => H+ [cytosol] + L-Arginine [periplasm]
   Genes: WP_058506975.1

8. Arsenite transporter via sodium antiport (periplasm)
   Arsenite [cytosol] + Sodium [periplasm] => Sodium [cytosol] + Arsenite [periplasm]

9. Arsenate reversible transport via symport (periplasm)
   H+ [periplasm] + Arsenate [periplasm] <=> Arsenate [cytosol] + H+ [cytosol]
   Genes: WP_058506788.1

10. Aspartate transport via proton symport (2 H) (periplasm)
   L-Aspartate [periplasm] + 2 H+ [periplasm] => L-Aspartate [cytosol] + 2 H+ [cytosol]
   Genes: WP_058506528.1

11. Benzoate transport in via proton symport (periplasm)
   H+ [periplasm] + Benzoate [periplasm] => H+ [cytosol] + Benzoate [cytosol]
   Genes: WP_058506528.1

12. CITt kt
   Citrate [periplasm] + H+ [periplasm] => Citrate [cytosol] + H+ [cytosol]
   Genes: WP_058506712.1

13. CO2 transporter via diffusion (periplasm)
   CO2 [periplasm] <=> CO2 [cytosol]
   Genes: none (spontaneous)

14. L-carnitine outward transport (H+ antiport)
   L-Carnitine [periplasm] + H+ [periplasm] <=> L-Carnitine [cytosol] + H+ [cytosol]
   Genes: WP_058507856.1 or WP_058508471.1

15. Crotonobetaine transport via ABC system (periplasm)
   ATP [cytosol] + H2O [cytosol] + Crotonobetaine [periplasm] => ADP [cytosol] + Crotonobetaine [cytosol] + H+ [cytosol] + Phosphate [cytosol]

16. Cronobetaine outward transport (H+ antiport)
   Crotonobetaine [periplasm] + H+ [periplasm] <=> Crotonobetaine [cytosol] + H+ [cytosol]
   Genes: WP_058507856.1 or WP_058508471.1

17. Ethanol reversible transport via diffusion (periplasm)
   Ethanol [periplasm] <=> Ethanol [cytosol]
   Genes: none (spontaneous)

18. Fatty-acid--CoA ligase (isobutanoate transport via vectoral Co-A coupling)
   ATP [cytosol] + CoA [cytosol] + H+ [periplasm] + Isobutyrate [periplasm] => AMP [cytosol] + H+ [cytosol] + Diphosphate [cytosol] + Isobutyryl-CoA [cytosol]

19. Iron (III) transport via ABC system (GTP) (periplasm)
   GTP [cytosol] + H2O [cytosol] + Fe3+ [periplasm] => Fe3+ [cytosol] + GDP [cytosol] + H+ [cytosol] + Phosphate [cytosol]
   Genes: WP_058506915.1

20. Enterochelin transport2 via ABC system periplasm
   ATP [cytosol] + Enterochelin [cytosol] + H2O [cytosol] => ADP [cytosol] + H+ [cytosol] + Phosphate [cytosol] + Enterochelin [periplasm]
   Genes: WP_058508324.1

21. Fumarate transport via proton symport (2 H) (periplasm)
   Fumarate [periplasm] + 2 H+ [periplasm] => Fumarate [cytosol] + 2 H+ [cytosol]
   Genes: WP_058506528.1

22. Sn-glycerol-3-phosphocholine transport via ABC system (periplasm)
   ATP [cytosol] + H2O [cytosol] + Sn-Glycero-3-phosphocholine [periplasm] => ADP [cytosol] + Sn-Glycero-3-phosphocholine [cytosol] + H+ [cytosol] + Phosphate [cytosol]
   Genes: WP_058506697.1 and WP_058506698.1 and WP_058506699.1 and WP_058508659.1

23. Sn-glycerol-3-phosphoethanolamine transport via ABC system (periplasm)
   ATP [cytosol] + H2O [cytosol] + Sn-Glycero-3-phosphoethanolamine [periplasm] => ADP [cytosol] + Sn-Glycero-3-phosphoethanolamine [cytosol] + H+ [cytosol] + Phosphate [cytosol]
   Genes: WP_058506697.1 and WP_058506698.1 and WP_058506699.1 and WP_058508659.1

24. Sn-glycerol-3-phosphoglycerol transport via ABC system (periplasm)
   ATP [cytosol] + H2O [cytosol] + Glycerophosphoglycerol [periplasm] => ADP [cytosol] + Glycerophosphoglycerol [cytosol] + H+ [cytosol] + Phosphate [cytosol]
   Genes: WP_058506697.1 and WP_058506698.1 and WP_058506699.1 and WP_058508659.1

25. Sn-glycerol-3-phosphoethanolamine transport via ABC system (periplasm)
   ATP [cytosol] + H2O [cytosol] + Sn-Glycero-3-phospho-1-inositol [periplasm] => ADP [cytosol] + Sn-Glycero-3-phospho-1-inositol [cytosol] + H+ [cytosol] + Phosphate [cytosol]
   Genes: WP_058506697.1 and WP_058506698.1 and WP_058506699.1 and WP_058508659.1

26. Sn-glycerol-3-phosphoserine transport via ABC system (periplasm)
   ATP [cytosol] + H2O [cytosol] + Glycerophosphoserine [periplasm] => ADP [cytosol] + Glycerophosphoserine [cytosol] + H+ [cytosol] + Phosphate [cytosol]
   Genes: WP_058506697.1 and WP_058506698.1 and WP_058506699.1 and WP_058508659.1

27. D-galactose transport in via proton symport (periplasm)
   D-Galactose [periplasm] + H+ [periplasm] => D-Galactose [cytosol] + H+ [cytosol]
   Genes: WP_058507393.1 or WP_058507406.1

28. D-glucose transport in via proton symport (periplasm)
   D-Glucose [periplasm] + H+ [periplasm] => D-Glucose [cytosol] + H+ [cytosol]
   Genes: WP_058507393.1 or WP_058507406.1

29. 4-aminobutyrate/glutamate antiport (periplasm)
   4-Aminobutanoate [cytosol] + L-Glutamate [periplasm] <=> L-Glutamate [cytosol] + 4-Aminobutanoate [periplasm]
   Genes: WP_058506820.1

30. Sn-Glycerol 2-phosphate transport via ABC system (periplasm)
   ATP [cytosol] + H2O [cytosol] + Glycerol 2-phosphate [periplasm] => ADP [cytosol] + Glycerol 2-phosphate [cytosol] + H+ [cytosol] + Phosphate [cytosol]
   Genes: WP_058506697.1 and WP_058506698.1 and WP_058506699.1 and WP_058508659.1

31. Sn-Glycerol 3-phosphate transport via ABC system (periplasm), EC 3.6.3.20
   ATP [cytosol] + H2O [cytosol] + Glycerol 3-phosphate [periplasm] => ADP [cytosol] + Glycerol 3-phosphate [cytosol] + H+ [cytosol] + Phosphate [cytosol]
   Genes: WP_058506697.1 and WP_058506698.1 and WP_058506699.1 and WP_058508659.1

32. Glycerol transport via channel (periplasm)
   Glycerol [cytosol] <=> Glycerol [periplasm]
   Genes: none (spontaneous)

33. H2O transport via diffusion (periplasm)
   H2O [periplasm] <=> H2O [cytosol]
   Genes: none (spontaneous)

34. Hydrogen transport diffusion (periplasm)
   H2 [periplasm] <=> H2 [cytosol]
   Genes: none (spontaneous)

35. KDO(2)-lipid IV A transport via ABC system (periplasm)
   ATP [cytosol] + H2O [cytosol] + KDO(2)-lipid IV(A) [cytosol] => ADP [cytosol] + H+ [cytosol] + Phosphate [cytosol] + KDO(2)-lipid IV(A) [periplasm]
   Genes: WP_058506864.1 or WP_058507530.1

36. Malate transport via proton symport (2 H) (periplasm)
   2 H+ [periplasm] + L-Malate [periplasm] => 2 H+ [cytosol] + L-Malate [cytosol]
   Genes: WP_058506528.1

37. Methanol reversible transport via diffusion (periplasm)
   Methanol [periplasm] <=> Methanol [cytosol]
   Genes: none (spontaneous)

38. Oxaloacetate transport via proton symport 2 H  periplasm
   2 H+ [periplasm] + Oxaloacetate [periplasm] => 2 H+ [cytosol] + Oxaloacetate [cytosol]
   Genes: WP_058506528.1

39. Orotate transport via proton symport (2 H) (periplasm)
   2 H+ [periplasm] + Orotate [periplasm] => 2 H+ [cytosol] + Orotate [cytosol]
   Genes: WP_058506528.1

40. Oxalate:Formate antiporter (periplasm)
   Formate [cytosol] + Oxalate [periplasm] <=> Oxalate [cytosol] + Formate [periplasm]

41. Phosphatidate transport via ABC system (n-C12:0, periplasm)
   ATP [cytosol] + H2O [cytosol] + 1,2-didodecanoyl-sn-glycerol 3-phosphate [cytosol] => ADP [cytosol] + H+ [cytosol] + Phosphate [cytosol] + 1,2-didodecanoyl-sn-glycerol 3-phosphate [periplasm]
   Genes: WP_058506864.1 or WP_058507530.1

42. Phosphatidate transport via ABC system (n-C14:0, periplasm)
   ATP [cytosol] + H2O [cytosol] + 1,2-ditetradecanoyl-sn-glycerol 3-phosphate [cytosol] => ADP [cytosol] + H+ [cytosol] + Phosphate [cytosol] + 1,2-ditetradecanoyl-sn-glycerol 3-phosphate [periplasm]
   Genes: WP_058506864.1 or WP_058507530.1

43. Phosphatidate transport via ABC system (n-C14:1, periplasm)
   ATP [cytosol] + H2O [cytosol] + 1,2-ditetradec-7-enoyl-sn-glycerol 3-phosphate [cytosol] => ADP [cytosol] + H+ [cytosol] + Phosphate [cytosol] + 1,2-ditetradec-7-enoyl-sn-glycerol 3-phosphate [periplasm]
   Genes: WP_058506864.1 or WP_058507530.1

44. Phosphatidate transport via ABC system (n-C16:0, periplasm)
   ATP [cytosol] + H2O [cytosol] + 1,2-dihexadecanoyl-sn-glycerol 3-phosphate [cytosol] => ADP [cytosol] + H+ [cytosol] + Phosphate [cytosol] + 1,2-dihexadecanoyl-sn-glycerol 3-phosphate [periplasm]
   Genes: WP_058506864.1 or WP_058507530.1

45. Phosphatidate transport via ABC system (n-C16:1, periplasm)
   ATP [cytosol] + H2O [cytosol] + 1,2-dihexadec-9-enoyl-sn-glycerol 3-phosphate [cytosol] => ADP [cytosol] + H+ [cytosol] + Phosphate [cytosol] + 1,2-dihexadec-9-enoyl-sn-glycerol 3-phosphate [periplasm]
   Genes: WP_058506864.1 or WP_058507530.1

46. Phosphatidate transport via ABC system (n-C18:0, periplasm)
   ATP [cytosol] + H2O [cytosol] + 1,2-dioctadecanoyl-sn-glycerol 3-phosphate [cytosol] => ADP [cytosol] + H+ [cytosol] + Phosphate [cytosol] + 1,2-dioctadecanoyl-sn-glycerol 3-phosphate [periplasm]
   Genes: WP_058506864.1 or WP_058507530.1

47. Phosphatidate transport via ABC system (n-C18:1, periplasm)
   ATP [cytosol] + H2O [cytosol] + 1,2-dioctadec-11-enoyl-sn-glycerol 3-phosphate [cytosol] => ADP [cytosol] + H+ [cytosol] + Phosphate [cytosol] + 1,2-dioctadec-11-enoyl-sn-glycerol 3-phosphate [periplasm]
   Genes: WP_058506864.1 or WP_058507530.1

48. Phosphatidylethanolamine transport via ABC system (n-C12:0, periplasm)
   ATP [cytosol] + H2O [cytosol] + Phosphatidylethanolamine (didodecanoyl, n-C12:0) [cytosol] => ADP [cytosol] + H+ [cytosol] + Phosphate [cytosol] + Phosphatidylethanolamine (didodecanoyl, n-C12:0) [periplasm]
   Genes: WP_058506864.1 or WP_058507530.1 or WP_058508324.1

49. Phosphatidylethanolamine transport via ABC system (n-C14:0, periplasm)
   ATP [cytosol] + H2O [cytosol] + Phosphatidylethanolamine (ditetradecanoyl, n-C14:0) [cytosol] => ADP [cytosol] + H+ [cytosol] + Phosphate [cytosol] + Phosphatidylethanolamine (ditetradecanoyl, n-C14:0) [periplasm]
   Genes: WP_058506864.1 or WP_058507530.1

50. Phosphatidylethanolamine transport via ABC system (n-C14:1, periplasm)
   ATP [cytosol] + H2O [cytosol] + Phosphatidylethanolamine (ditetradec-7-enoyl, n-C14:1) [cytosol] => ADP [cytosol] + H+ [cytosol] + Phosphate [cytosol] + Phosphatidylethanolamine (ditetradec-7-enoyl, n-C14:1) [periplasm]
   Genes: WP_058506864.1 or WP_058507530.1

51. Phosphatidylethanolamine transport via ABC system (n-C16:0, periplasm)
   ATP [cytosol] + H2O [cytosol] + Phosphatidylethanolamine (dihexadecanoyl, n-C16:0) [cytosol] => ADP [cytosol] + H+ [cytosol] + Phosphate [cytosol] + Phosphatidylethanolamine (dihexadecanoyl, n-C16:0) [periplasm]
   Genes: WP_058506864.1 or WP_058507530.1 or WP_058508324.1

52. Phosphatidylethanolamine transport via ABC system (n-C16:1, periplasm)
   ATP [cytosol] + H2O [cytosol] + Phosphatidylethanolamine (dihexadec-9enoyl, n-C16:1) [cytosol] => ADP [cytosol] + H+ [cytosol] + Phosphate [cytosol] + Phosphatidylethanolamine (dihexadec-9enoyl, n-C16:1) [periplasm]
   Genes: WP_058506864.1 or WP_058507530.1 or WP_058508324.1

53. Phosphatidylethanolamine transport via ABC system (n-C18:0, periplasm)
   ATP [cytosol] + H2O [cytosol] + Phosphatidylethanolamine (dioctadecanoyl, n-C18:0) [cytosol] => ADP [cytosol] + H+ [cytosol] + Phosphate [cytosol] + Phosphatidylethanolamine (dioctadecanoyl, n-C18:0) [periplasm]
   Genes: WP_058506864.1 or WP_058507530.1 or WP_058508324.1

54. Phosphatidylethanolamine transport via ABC system (n-C18:1, periplasm)
   ATP [cytosol] + H2O [cytosol] + Phosphatidylethanolamine (dioctadec-11-enoyl, n-C18:1) [cytosol] => ADP [cytosol] + H+ [cytosol] + Phosphate [cytosol] + Phosphatidylethanolamine (dioctadec-11-enoyl, n-C18:1) [periplasm]
   Genes: WP_058506864.1 or WP_058507530.1 or WP_058508324.1

55. Phosphatidylglycerol transport via ABC system (n-C12:0, periplasm)
   ATP [cytosol] + H2O [cytosol] + Phosphatidylglycerol (didodecanoyl, n-C12:0) [cytosol] => ADP [cytosol] + H+ [cytosol] + Phosphate [cytosol] + Phosphatidylglycerol (didodecanoyl, n-C12:0) [periplasm]
   Genes: WP_058506864.1 or WP_058507530.1

56. Phosphatidylglycerol transport via ABC system (n-C14:0, periplasm)
   ATP [cytosol] + H2O [cytosol] + Phosphatidylglycerol (ditetradecanoyl, n-C14:0) [cytosol] => ADP [cytosol] + H+ [cytosol] + Phosphate [cytosol] + Phosphatidylglycerol (ditetradecanoyl, n-C14:0) [periplasm]
   Genes: WP_058506864.1 or WP_058507530.1

57. Phosphatidylglycerol transport via ABC system (n-C14:1, periplasm)
   ATP [cytosol] + H2O [cytosol] + Phosphatidylglycerol (ditetradec-7-enoyl, n-C14:1) [cytosol] => ADP [cytosol] + H+ [cytosol] + Phosphate [cytosol] + Phosphatidylglycerol (ditetradec-7-enoyl, n-C14:1) [periplasm]
   Genes: WP_058506864.1 or WP_058507530.1

58. Phosphatidylglycerol transport via ABC system (n-C16:0, periplasm)
   ATP [cytosol] + H2O [cytosol] + Phosphatidylglycerol (dihexadecanoyl, n-C16:0) [cytosol] => ADP [cytosol] + H+ [cytosol] + Phosphate [cytosol] + Phosphatidylglycerol (dihexadecanoyl, n-C16:0) [periplasm]
   Genes: WP_058506864.1 or WP_058507530.1

59. Phosphatidylglycerol transport via ABC system (n-C16:1, periplasm)
   ATP [cytosol] + H2O [cytosol] + Phosphatidylglycerol (dihexadec-9-enoyl, n-C16:1) [cytosol] => ADP [cytosol] + H+ [cytosol] + Phosphate [cytosol] + Phosphatidylglycerol (dihexadec-9-enoyl, n-C16:1) [periplasm]
   Genes: WP_058506864.1 or WP_058507530.1

60. Phosphatidylglycerol transport via ABC system (n-C18:0, periplasm)
   ATP [cytosol] + H2O [cytosol] + Phosphatidylglycerol (dioctadecanoyl, n-C18:0) [cytosol] => ADP [cytosol] + H+ [cytosol] + Phosphate [cytosol] + Phosphatidylglycerol (dioctadecanoyl, n-C18:0) [periplasm]
   Genes: WP_058506864.1 or WP_058507530.1

61. Phosphatidylglycerol transport via ABC system (n-C18:1, periplasm)
   ATP [cytosol] + H2O [cytosol] + Phosphatidylglycerol (dioctadec-11-enoyl, n-C18:1) [cytosol] => ADP [cytosol] + H+ [cytosol] + Phosphate [cytosol] + Phosphatidylglycerol (dioctadec-11-enoyl, n-C18:1) [periplasm]
   Genes: WP_058506864.1 or WP_058507530.1

62. Phosphatidylglycerophosphate transport via ABC system (n-C12:0, periplasm)
   ATP [cytosol] + H2O [cytosol] + Phosphatidylglycerophosphate (didodecanoyl, n-C12:0) [cytosol] => ADP [cytosol] + H+ [cytosol] + Phosphate [cytosol] + Phosphatidylglycerophosphate (didodecanoyl, n-C12:0) [periplasm]
   Genes: WP_058506864.1 or WP_058507530.1 or WP_058508324.1

63. Phosphatidylglycerophosphate transport via ABC system (n-C14:0, periplasm)
   ATP [cytosol] + H2O [cytosol] + Phosphatidylglycerophosphate (ditetradecanoyl, n-C14:0) [cytosol] => ADP [cytosol] + H+ [cytosol] + Phosphate [cytosol] + Phosphatidylglycerophosphate (ditetradecanoyl, n-C14:0) [periplasm]
   Genes: WP_058506864.1 or WP_058507530.1

64. Phosphatidylglycerophosphate transport via ABC system (n-C14:1, periplasm)
   ATP [cytosol] + H2O [cytosol] + Phosphatidylglycerophosphate (ditetradec-7-enoyl, n-C14:1) [cytosol] => ADP [cytosol] + H+ [cytosol] + Phosphate [cytosol] + Phosphatidylglycerophosphate (ditetradec-7-enoyl, n-C14:1) [periplasm]
   Genes: WP_058506864.1 or WP_058507530.1

65. Phosphatidylglycerophosphate transport via ABC system (n-C16:0, periplasm)
   ATP [cytosol] + H2O [cytosol] + Phosphatidylglycerophosphate (dihexadecanoyl, n-C16:0) [cytosol] => ADP [cytosol] + H+ [cytosol] + Phosphate [cytosol] + Phosphatidylglycerophosphate (dihexadecanoyl, n-C16:0) [periplasm]
   Genes: WP_058506864.1 or WP_058507530.1 or WP_058508324.1

66. Phosphatidylglycerophosphate transport via ABC system (n-C16:1, periplasm)
   ATP [cytosol] + H2O [cytosol] + Phosphatidylglycerophosphate (dihexadec-9-enoyl, n-C16:1) [cytosol] => ADP [cytosol] + H+ [cytosol] + Phosphate [cytosol] + Phosphatidylglycerophosphate (dihexadec-9-enoyl, n-C16:1) [periplasm]
   Genes: WP_058506864.1 or WP_058507530.1 or WP_058508324.1

67. Phosphatidylglycerophosphate transport via ABC system (n-C18:0, periplasm)
   ATP [cytosol] + H2O [cytosol] + Phosphatidylglycerophosphate (dioctadecanoyl, n-C18:0) [cytosol] => ADP [cytosol] + H+ [cytosol] + Phosphate [cytosol] + Phosphatidylglycerophosphate (dioctadecanoyl, n-C18:0) [periplasm]
   Genes: WP_058506864.1 or WP_058507530.1 or WP_058508324.1

68. Phosphatidylglycerophosphate transport via ABC system (n-C18:1, periplasm)
   ATP [cytosol] + H2O [cytosol] + Phosphatidylglycerophosphate (dioctadec-11-enoyl, n-C18:1) [cytosol] => ADP [cytosol] + H+ [cytosol] + Phosphate [cytosol] + Phosphatidylglycerophosphate (dioctadec-11-enoyl, n-C18:1) [periplasm]
   Genes: WP_058506864.1 or WP_058507530.1 or WP_058508324.1

69. Na+/Propionate symporter (periplasm)
   Sodium [periplasm] + Propionate (n-C3:0) [periplasm] => Sodium [cytosol] + Propionate (n-C3:0) [cytosol]

70. L-Prolinylglycine (Pro-Gly) transport via ABC system (periplasm)
   ATP [cytosol] + H2O [cytosol] + L-Prolinylglycine [periplasm] => ADP [cytosol] + H+ [cytosol] + Phosphate [cytosol] + L-Prolinylglycine [cytosol]

71. L-proline reversible transport via proton symport (periplasm)
   H+ [periplasm] + L-Proline [periplasm] <=> H+ [cytosol] + L-Proline [cytosol]
   Genes: WP_058507856.1 or WP_058508471.1

72. Putrescine transport via ABC system (periplasm), EC 3.6.3.31
   ATP [cytosol] + H2O [cytosol] + Putrescine [periplasm] => ADP [cytosol] + H+ [cytosol] + Phosphate [cytosol] + Putrescine [cytosol]
   Genes: WP_058507344.1 and WP_058507345.1 and WP_058507346.1 and WP_058507347.1

73. Salmochelin S4 transport via ABC system periplasm
   ATP [cytosol] + H2O [cytosol] + Salmochelin-S4 [cytosol] => ADP [cytosol] + H+ [cytosol] + Phosphate [cytosol] + Salmochelin-S4 [periplasm]
   Genes: WP_058508324.1

74. L-serine reversible transport via proton symport (periplasm)
   H+ [periplasm] + L-Serine [periplasm] <=> H+ [cytosol] + L-Serine [cytosol]
   Genes: WP_058506876.1

75. Succinate transport via proton symport (2 H) (periplasm)
   2 H+ [periplasm] + Succinate [periplasm] => 2 H+ [cytosol] + Succinate [cytosol]
   Genes: WP_058506528.1

76. L-tyrosine reversible transport via proton symport (periplasm)
   H+ [periplasm] + L-Tyrosine [periplasm] <=> H+ [cytosol] + L-Tyrosine [cytosol]
   Genes: WP_058506337.1 or WP_058506351.1

77. UHBZ1t LPAREN pp RPAREN
   H+ [periplasm] + 4-Hydroxybenzoate [periplasm] <=> 4-Hydroxybenzoate [cytosol] + H+ [cytosol]

78. Cadmium (Cd+2) transport out via proton antiport (periplasm)
   Cadmium [cytosol] + H+ [periplasm] + Potassium [periplasm] => H+ [cytosol] + Potassium [cytosol] + Cadmium [periplasm]
   Genes: (WP_058506405.1 and WP_058508560.1 and WP_058508561.1 and WP_058508562.1) or (WP_058508205.1 and WP_058508560.1 and WP_058508561.1 and WP_058508562.1)

79. Ammonium transport out via K+ antiport (periplasm)
   Potassium [cytosol] + Ammonium [periplasm] => Ammonium [cytosol] + Potassium [periplasm]
   Genes: WP_058508026.1

80. Cobalt transport out via proton antiporter (periplasm)
   Co2+ [cytosol] + H+ [periplasm] + Potassium [periplasm] => H+ [cytosol] + Potassium [cytosol] + Co2+ [periplasm]
   Genes: (WP_058506405.1 and WP_058508560.1 and WP_058508561.1 and WP_058508562.1) or (WP_058508205.1 and WP_058508560.1 and WP_058508561.1 and WP_058508562.1)

81. Iron(II) transport out via antiport (periplasm)
   Fe2+ [cytosol] + H+ [periplasm] + Potassium [periplasm] => H+ [cytosol] + Potassium [cytosol] + Fe2+ [periplasm]
   Genes: (WP_058506405.1 and WP_058508560.1 and WP_058508561.1 and WP_058508562.1) or (WP_058508205.1 and WP_058508560.1 and WP_058508561.1 and WP_058508562.1)

82. Iron (II) transport via ABC system (GTP) (periplasm)
   GTP [cytosol] + H2O [cytosol] + Fe2+ [periplasm] => Fe2+ [cytosol] + GDP [cytosol] + H+ [cytosol] + Phosphate [cytosol]
   Genes: WP_058506915.1

83. Nickel transport out via antiport (periplasm)
   Nickel [cytosol] + H+ [periplasm] + Potassium [periplasm] => H+ [cytosol] + Potassium [cytosol] + Nickel [periplasm]
   Genes: (WP_058506405.1 and WP_058508560.1 and WP_058508561.1 and WP_058508562.1) or (WP_058508205.1 and WP_058508560.1 and WP_058508561.1 and WP_058508562.1)

84. Zinc transport out via antiport (periplasm)
   Zinc [cytosol] + H+ [periplasm] + Potassium [periplasm] => H+ [cytosol] + Potassium [cytosol] + Zinc [periplasm]
   Genes: (WP_058506405.1 and WP_058508560.1 and WP_058508561.1 and WP_058508562.1) or (WP_058508205.1 and WP_058508560.1 and WP_058508561.1 and WP_058508562.1)

85. D-carnitine outward transport (H+ antiport)
   D-Carnitine [periplasm] + H+ [periplasm] <=> D-Carnitine [cytosol] + H+ [cytosol]
   Genes: WP_058507856.1 or WP_058508471.1

86. L-carnitine/D-carnitine antiporter (periplasm)
   D-Carnitine [cytosol] + L-Carnitine [periplasm] => L-Carnitine [cytosol] + D-Carnitine [periplasm]

87. L-cysteine uptake via ABC system (periplasm), EC 3.6.3.21
   ATP [cytosol] + H2O [cytosol] + L-Cysteine [periplasm] => ADP [cytosol] + L-Cysteine [cytosol] + H+ [cytosol] + Phosphate [cytosol]

88. L-cysteine export via facilitated transport
   L-Cysteine [cytosol] => L-Cysteine [periplasm]
   Genes: WP_058507967.1

89. D-arabinose transport via proton symport (periplasm)
   H+ [periplasm] + D Arabinose [periplasm] => H+ [cytosol] + D Arabinose [cytosol]
   Genes: WP_058507406.1 or WP_058507649.1 or WP_065236107.1

90. D-arabinose transport via proton antiport (periplasm)
   H+ [periplasm] + D Arabinose [cytosol] => H+ [cytosol] + D Arabinose [periplasm]

91. Glutathione export via ABC system (cytoplasm to periplasm)
   ATP [cytosol] + Reduced glutathione [cytosol] + H2O [cytosol] => ADP [cytosol] + H+ [cytosol] + Phosphate [cytosol] + Reduced glutathione [periplasm]
   Genes: WP_058506355.1

92. Reduced glutathione via ABC system (periplasm)
   ATP [cytosol] + H2O [cytosol] + Reduced glutathione [periplasm] => ADP [cytosol] + Reduced glutathione [cytosol] + H+ [cytosol] + Phosphate [cytosol]

93. Indole transport via proton symport, irreversible (periplasm)
   H+ [cytosol] + Indole [cytosol] => H+ [periplasm] + Indole [periplasm]
   Genes: WP_058506161.1 or (WP_058506160.1 and WP_058506161.1) or (WP_058506160.1 and WP_058506161.1 and WP_058508683.1) or (WP_058506161.1 and WP_058507833.1 and WP_058508683.1)

94. Indole transport via proton symport, reversible (periplasm)
   H+ [periplasm] + Indole [periplasm] <=> H+ [cytosol] + Indole [cytosol]

95. L-lysine transport in via proton symport (periplasm)
   H+ [periplasm] + L-Lysine [periplasm] => H+ [cytosol] + L-Lysine [cytosol]
   Genes: WP_058507928.1

96. L-lysine transport out via proton antiport (cytoplasm to periplasm)
   L-Lysine [cytosol] + H+ [periplasm] => H+ [cytosol] + L-Lysine [periplasm]
   Genes: WP_058506975.1

97. Spermidine transport via ABC system (periplasm), EC 3.6.3.31
   ATP [cytosol] + H2O [cytosol] + Spermidine [periplasm] => ADP [cytosol] + H+ [cytosol] + Phosphate [cytosol] + Spermidine [cytosol]
   Genes: WP_058507344.1 and WP_058507345.1 and WP_058507346.1 and WP_058507347.1

98. Spermidine transport out via proton antiport (periplasm)
   Spermidine [cytosol] + H+ [periplasm] => H+ [cytosol] + Spermidine [periplasm]
   Genes: WP_058506302.1

Subsystem: Transport, Inner Membrane